Ubiquinone biosynthesis in Actinoalloteichus hoggarensis DSM 45943

Genome GCF_002234535.1 (Actinomycetota); 5 of 9 orthologous groups present.

- UbiC, Chorismate lyase (COG3161; EC 4.1.3.40): AHOG_RS06285 (WP_093940513.1, 201 aa)
- UbiA, 4-hydroxybenzoate polyprenyltransferase (COG0382; EC 2.5.1.39): AHOG_RS16300 (WP_245856263.1, 288 aa)
- UbiH, 2-polyprenyl-6-methoxyphenol hydroxylase (COG0654; EC 1.14.13.240): AHOG_RS03450 (WP_093940067.1, 418 aa), AHOG_RS05480 (WP_093944182.1, 537 aa), AHOG_RS05615 (WP_093940403.1, 550 aa), AHOG_RS10215 (WP_093941149.1, 387 aa), AHOG_RS10275 (WP_093941161.1, 541 aa), AHOG_RS10285 (WP_093941163.1, 532 aa), AHOG_RS10415 (WP_211290568.1, 387 aa), AHOG_RS10500 (WP_157736753.1, 440 aa), AHOG_RS11730 (WP_093941388.1, 367 aa), AHOG_RS12960 (WP_093941584.1, 413 aa), AHOG_RS13855 (WP_093941726.1, 524 aa), AHOG_RS14200 (WP_281258096.1, 511 aa), AHOG_RS16060 (WP_093942088.1, 400 aa), AHOG_RS16730 (WP_093944521.1, 460 aa), AHOG_RS20835 (WP_093942845.1, 510 aa), AHOG_RS23905 (WP_245856417.1, 429 aa)
- AarF, Probable protein kinase of UbiI (COG0661): AHOG_RS04735 (WP_093940254.1, 438 aa), AHOG_RS12155 (WP_093941458.1, 661 aa)
- UbiG, 2-polyprenyl-6-hydroxyphenol methylase (COG2227; EC 2.1.1.222): AHOG_RS03840 (WP_093940124.1, 490 aa), AHOG_RS06210 (WP_093940501.1, 250 aa), AHOG_RS12070 (WP_093941442.1, 264 aa), AHOG_RS12315 (WP_093941483.1, 216 aa), AHOG_RS15560 (WP_093942008.1, 349 aa)
Not found in this genome: UbiD (COG0043), UbiX (COG0163), COQ7 (COG2941), COQ4 (COG5031)
